AGORA2 Streptococcus parauberis KRS 02109: genome-scale metabolic model of Streptococcus parauberis KRS 02109 (version 2.01)
AGORA2 reconstructs the metabolism of human-associated microbes: drafts from KBase/ModelSEED refined with the DEMETER pipeline (Heinken et al. 2023, PMID 36658342).

The model has 1324 reactions, 1311 metabolites and 986 genes. Metabolites by compartment: cytosol 1172, extracellular space 139.

Subsystems (reactions, genes):
- Exchange/demand reaction: 149, 124
- Transport, extracellular: 143, 139
- Glycerophospholipid metabolism: 131, 39
- Fatty acid synthesis: 104, 11
- Nucleotide interconversion: 63, 47
- Cell wall biosynthesis: 60, 37
- Glycolysis/gluconeogenesis: 33, 68
- Folate metabolism: 26, 33
- Xenobiotics metabolism: 26, 23
- Pyrimidine synthesis: 22, 17
- Pyruvate metabolism: 21, 32
- Pentose phosphate pathway: 20, 31
- Starch and sucrose metabolism: 19, 20
- Peptide metabolism: 18, 3
- Flavonoid, isoflavonoid, and polyphenol metabolism: 18, 16
- Aminosugar metabolism: 17, 22
- Fructose and mannose metabolism: 17, 34
- Methionine and cysteine metabolism: 16, 19
- Purine catabolism: 15, 18
- Pentose and glucuronate interconversions: 15, 30
- Arginine and proline metabolism: 15, 22
- Reactions with no subsystem: 15, 17
- Galactose metabolism: 13, 18
- Fatty acid oxidation: 13, 21
- Glycine, serine, alanine, and threonine metabolism: 13, 15
- NAD metabolism: 13, 16
- CoA synthesis: 12, 11
- Phenylalanine metabolism: 12, 17
- Purine synthesis: 11, 12
- Propanoate metabolism: 10, 21
- Valine, leucine, and isoleucine metabolism: 10, 14
- Thiamine metabolism: 10, 14
- Lysine metabolism: 9, 14
- Alanine and aspartate metabolism: 9, 11
- Miscellaneous: 9, 12
- Pyrimidine catabolism: 8, 11
- Vitamin B6 metabolism: 8, 8
- Glutathione metabolism: 8, 14
- Terpenoid backbone biosynthesis: 8, 6
- Butanoate metabolism: 7, 14
- Sulfur metabolism: 7, 11
- Squalene and cholesterol synthesis: 7, 16
- Tryptophan metabolism: 6, 11
- Plant polysaccharide degradation: 6, 7
- Beta-alanine metabolism: 6, 10
- Vitamin B12 metabolism: 6, 1
- Glutamate metabolism: 6, 6
- Histidine metabolism: 6, 11
- Inositol phosphate metabolism: 6, 8
- Sphingolipid metabolism: 5, 5
- Drug metabolism: 5, 4
- N-glycan degradation: 5, 6
- Vitamin A metabolism: 5, 7
- Citric acid cycle: 5, 13
- Vitamin B2 metabolism: 5, 7
- O-glycan degradation: 5, 4
- Nucleotide salvage pathway: 4, 7
- Ubiquinone and other terpenoid-quinone biosynthesis: 4, 1
- Bile acid metabolism: 4, 14
- Cholesterol metabolism: 4, 4
- Urea cycle: 4, 5
- Tyrosine metabolism: 3, 9
- Ascorbate and aldarate metabolism: 3, 4
- Tetrahydrobiopterin metabolism: 3, 4
- Nucleotide sugar metabolism: 3, 6
- Glyoxylate and dicarboxylate metabolism: 3, 6
- Lipopolysaccharide biosynthesis: 3, 4
- Geraniol degradation: 3, 8
- Fatty acid biosynthesis: 3, 4
- Benzoate degradation: 2, 4
- Zeatin biosynthesis: 2, 2
- Toluene degradation: 2, 5
- Steroid metabolism: 2, 5
- Atrazine degradation: 2, 4
- C5-branched dibasic acid metabolism: 2, 3
- Heme synthesis: 2, 3
- Bile acid synthesis: 2, 6
- Histone phosphorylation: 2, 4
- Limonene and pinene degradation: 2, 2
- Unassigned: 2, 10
- Selenoamino acid metabolism: 2, 3
- ROS detoxification: 2, 3
- Taurine and hypotaurine metabolism: 2, 3
- Others: 2, 5
- Carbon fixation pathways in prokaryotes: 1, 1
- Aminobenzoate degradation: 1, 2
- Biotin metabolism: 1, 4
- tRNA Charging: 1, 1
- Glycosphingolipid metabolism: 1, 2
- Arachidonic acid metabolism: 1, 1
- Biosynthesis of siderophore group nonribosomal peptides: 1, 1
- Cyanoamino acid metabolism: 1, 2
- Oxidative phosphorylation: 1, 2
- Lipoate metabolism: 1, 2
- Carbon fixation in photosynthetic organisms: 1, 1
- Naphthalene degradation: 1, 1
- CoA catabolism: 1, 1